# Valine, leucine and isoleucine biosynthesis - Zerene cesonia (dogface butterfly)
KEGG pathway zce00290
Organism: Zerene cesonia (dogface butterfly) (Eukaryotes > Animals > Insects > Lepidoptera)
Projected from a reference pathway through KEGG orthologs, so not all of it need apply to this organism.
Class: Metabolism > Amino acid metabolism

[Reactions]
  3-Methyl-2-oxobutanoic acid => L-Valine. L-Valine + 2-Oxoglutarate <=> 3-Methyl-2-oxobutanoic acid + L-Glutamate (R01214, EC 2.6.1.42). Catalysed by branched-chain amino acid aminotransferase: Bcat (119833523).
  (S)-3-Methyl-2-oxopentanoic acid => L-Isoleucine. L-Isoleucine + 2-Oxoglutarate <=> (S)-3-Methyl-2-oxopentanoic acid + L-Glutamate (R02199, EC 2.6.1.42). Catalysed by branched-chain amino acid aminotransferase: Bcat.
  L-Threonine => 2-Oxobutanoate. L-Threonine <=> 2-Oxobutanoate + Ammonia (R00996, EC 4.3.1.19). Catalysed by threonine dehydratase: 119828488, 119828517, 119828725, 119828726, 119828815.
  L-Leucine <=> 4-Methyl-2-oxopentanoate. L-Leucine + 2-Oxoglutarate <=> 4-Methyl-2-oxopentanoate + L-Glutamate (R01090, EC 2.6.1.42). Catalysed by branched-chain amino acid aminotransferase: Bcat.

[Compounds on the reference map, across all species]
Pyruvate; Acetyl-CoA; 2-Oxobutanoate; L-Leucine; 3-Methyl-2-oxobutanoic acid; L-Valine; L-Threonine; 4-Methyl-2-oxopentanoate; L-Isoleucine; (S)-3-Methyl-2-oxopentanoic acid; 2-Methylmaleate; alpha-Isopropylmalate; (R)-2-Methylmalate; 2-Isopropylmaleate; 3-Hydroxy-3-methyl-2-oxobutanoic acid; (2S)-2-Isopropyl-3-oxosuccinate; (R)-2,3-Dihydroxy-3-methylbutanoate; (2R,3S)-3-Isopropylmalate; (S)-2-Aceto-2-hydroxybutanoate; (R)-2,3-Dihydroxy-3-methylpentanoate; (S)-2-Acetolactate; D-erythro-3-Methylmalate; (R)-3-Hydroxy-3-methyl-2-oxopentanoate

[Related pathways]
  Glycine, serine and threonine metabolism; Valine, leucine and isoleucine degradation; Pyruvate metabolism
